A KEGG organism pathway
Organism: Natronomonas salina (Prokaryotes > Archaea > Methanobacteriota > Natronomonas)
Genes are placed on KEGG's reference pathway by orthology. The organism may not use every step.

## Reaction sequence 1 (genes listed for only part of it)
Step 1: L-Arginine => Agmatine. L-Arginine <=> Agmatine + CO2 (R00566, EC 4.1.1.19). Catalysed by arginine decarboxylase: HWV07_07300.
Step 2: Agmatine => Putrescine. Agmatine + H2O <=> Putrescine + Urea (R01157, EC 3.5.3.11). Catalysed by agmatinase: HWV07_18195.
Step 3: New starting compound: S-Adenosyl-L-methionine => S-Adenosylmethioninamine. Reaction R00178. No gene is listed for this step.
Step 4: S-Adenosylmethioninamine + Putrescine => Spermidine. Reaction R01920. No gene is listed for this step.

## Further reactions
- N4-Acetylaminobutanal => 4-Acetamidobutanoate. N4-Acetylaminobutanal + NAD+ + H2O <=> 4-Acetamidobutanoate + NADH + H+ (R05050, EC 1.2.1.3). Catalysed by aldehyde dehydrogenase (NAD+): HWV07_03985, HWV07_05745, HWV07_09850, HWV07_13590.
- L-Proline => (S)-1-Pyrroline-5-carboxylate. L-Proline + Quinone <=> (S)-1-Pyrroline-5-carboxylate + Hydroquinone (R01253, EC 1.5.5.2). Catalysed by proline dehydrogenase: HWV07_08095, HWV07_09860.
- L-Arginine => L-Ornithine. L-Arginine + H2O <=> L-Ornithine + Urea (R00551, EC 3.5.3.1). Catalysed by arginase: rocF (HWV07_00460).
- 4-Guanidinobutanamide => 4-Guanidinobutanoate. 4-Guanidinobutanamide + H2O <=> 4-Guanidinobutanoate + Ammonia (R03180, EC 3.5.1.4). Catalysed by amidase: HWV07_05480, HWV07_06185.
- 4-Aminobutyraldehyde => 4-Aminobutanoate. 4-Aminobutyraldehyde + NADP+ + H2O <=> 4-Aminobutanoate + NADPH + H+ (R01986, EC 1.2.1.3). Catalysed by aldehyde dehydrogenase (NAD+): HWV07_03985, HWV07_05745, HWV07_09850, HWV07_13590.
- 4-Aminobutyraldehyde => 4-Aminobutanoate. 4-Aminobutyraldehyde + NAD+ + H2O <=> 4-Aminobutanoate + NADH + H+ (R02549, EC 1.2.1.3). Catalysed by aldehyde dehydrogenase (NAD+): HWV07_03985, HWV07_05745, HWV07_09850, HWV07_13590.
- Creatinine <=> Creatine. Creatinine + H2O <=> Creatine (R01884, EC 3.5.2.10). Catalysed by creatinine amidohydrolase: HWV07_04560, HWV07_10930.
- N-Methylhydantoin <=> N-Carbamoylsarcosine. ATP + N-Methylhydantoin + 2 H2O <=> ADP + Orthophosphate + N-Carbamoylsarcosine (R03187, EC 3.5.2.14). Catalysed by N-methylhydantoinase A: HWV07_01065; N-methylhydantoinase B: HWV07_01070.
- L-erythro-4-Hydroxyglutamate => (4R)-4-Hydroxy-2-oxoglutarate. L-erythro-4-Hydroxyglutamate + 2-Oxoglutarate <=> (4R)-4-Hydroxy-2-oxoglutarate + L-Glutamate (R05052, EC 2.6.1.1). Catalysed by aspartate aminotransferase: HWV07_05100, HWV07_06240, HWV07_14090.

The pathway described above: Arginine and proline metabolism - Natronomonas salina
KEGG pathway nsal00330
Class: Metabolism > Amino acid metabolism
